Organism: Methanobrevibacter olleyae. Proteins placed by automatic annotation (unreviewed entries).

Member: aspartate 1-decarboxylase (EC 4.1.1.11); tyrosine decarboxylase (EC 4.1.1.25). Genes: mfnA (YLM1_1352, A0A126R1R1)
  L-aspartate + H(+) = beta-alanine + CO2 [RHEA:19497]
  L-tyrosine + H(+) = tyramine + CO2 [RHEA:14345]
Member: (5-formylfuran-3-yl)methyl phosphate synthase (EC 4.2.3.153). Genes: mfnB (YLM1_0623, A0A126QYG3)
  2 D-glyceraldehyde 3-phosphate = 4-(hydroxymethyl)-2-furancarboxaldehyde phosphate + phosphate + 2 H2O [RHEA:43536]

Pathway: methanofuran biosynthesis (cofactor biosynthesis) in Methanobrevibacter olleyae.
